Organism: Solanum lycopersicum
Source: MapMan bin assignment (MapMan store resource 539)

Genes assigned to this bin (4):
- LOC101265265 (UDP-N-acetylglucosamine transporter UGNT1-like)
- LOC101268291 (UDP-N-acetylglucosamine transporter UGNT1-like)
- Solyc08g066980
- Solyc12g096340

MapMan bin: Solute transport > carrier-mediated transport > DMT superfamily > NST-TPT group > nucleotide sugar transporter (UTR7)
Identifier: 24.2.1.1.8
Parent bin: Solute transport > carrier-mediated transport > DMT superfamily > NST-TPT group
